TCA cycle in Varibaculum prostatecancerukia EMRHCC 39

Genome GCF_943169825.2 (Actinomycetota); 11 of 16 orthologous groups present.

- GltA, Citrate synthase (COG0372; EC 2.3.3.16): KO216_RS04430 (WP_215523083.1, 446 aa)
- AcnA, Aconitase A (COG1048; EC 4.2.1.3): KO216_RS06255 (WP_215523392.1, 900 aa)
- Icd, Isocitrate dehydrogenase (COG0538; EC 1.1.1.42): KO216_RS07470 (WP_215523604.1, 408 aa)
- LeuB, Isocitrate dehydrogenase (COG0473; EC 1.1.1.42): KO216_RS01890 (WP_215522627.1, 351 aa)
- SucA, 2-oxoglutarate dehydrogenase complex, dehydrogenase (E1) component (COG0567; EC 1.2.4.2): KO216_RS04495 (WP_215523096.1, 1241 aa)
- SucD, Succinyl-CoA synthetase, alpha subunit (COG0074; EC 6.2.1.5): KO216_RS07670 (WP_071128747.1, 310 aa)
- SucC, Succinyl-CoA synthetase, beta subunit (COG0045; EC 6.2.1.5): KO216_RS07675 (WP_071128748.1, 388 aa)
- SdhA, Succinate dehydrogenase, flavoprotein subunit (COG1053; EC 1.3.5.1): KO216_RS02195 (WP_215522689.1, 661 aa)
- SdhB/FrdB, Succinate dehydrogenase, Fe-S protein subunit (COG0479; EC 1.3.5.1): KO216_RS02200 (WP_215522690.1, 253 aa)
- FumC, Fumarase hydratase, class II (COG0114; EC 4.2.1.2): KO216_RS00875 (WP_215522385.1, 466 aa)
- Mdh, Malate dehydrogenase (COG0039; EC 1.1.1.37): KO216_RS01675 (WP_215522568.1, 332 aa), KO216_RS06560 (WP_215523448.1, 330 aa)
Not found in this genome: AcnB (COG1049), IcdM (COG2838), TtdA (COG1951), FumA (COG1838), AllD (COG2055)
